Organism: Crateriforma conspicua. Proteins placed by automatic annotation (unreviewed entries).

Sub-pathway: FMN from riboflavin (ATP route)
Step 1 of 1: riboflavin kinase (EC 2.7.1.26); FAD synthase (EC 2.7.7.2). Genes: ribF (Pan14r_31870, A0A5C5Y7E0)
  riboflavin + ATP = FMN + ADP + H(+) [RHEA:14357]
  FMN + ATP + H(+) = FAD + diphosphate [RHEA:17237]

Pathway: FMN biosynthesis (cofactor biosynthesis) in Crateriforma conspicua.
